Glycolysis in Tritonibacter aquimaris

Class: Carbohydrate degradation. Proteins placed by automatic annotation (unreviewed entries).

Sub-pathway: D-glyceraldehyde 3-phosphate and glycerone phosphate from D-glucose
Step 2 of 4: glucose-6-phosphate isomerase (EC 5.3.1.9). Genes: pgi (GG681_02595, A0A844AWE5)
  alpha-D-glucose 6-phosphate = beta-D-fructose 6-phosphate [RHEA:11816]

Sub-pathway: D-glyceraldehyde 3-phosphate from glycerone phosphate
Step 1 of 1: triose-phosphate isomerase (EC 5.3.1.1). Genes: tpiA (GG681_00880, A0A844AJL7)
  D-glyceraldehyde 3-phosphate = dihydroxyacetone phosphate [RHEA:18585]

Sub-pathway: pyruvate from D-glyceraldehyde 3-phosphate
Step 2 of 5: phosphoglycerate kinase (EC 2.7.2.3). Genes: pgk (GG681_03170, A0A844ARA8)
  (2R)-3-phosphoglycerate + ATP = (2R)-3-phospho-glyceroyl phosphate + ADP [RHEA:14801]
Step 3 of 5: phosphoglycerate mutase (2,3-diphosphoglycerate-dependent) (EC 5.4.2.11); phosphoglycerate mutase (2,3-diphosphoglycerate-independent) (EC 5.4.2.12). Genes: gpmI (GG681_05475, A0A844AVR2)
  (2R)-2-phosphoglycerate = (2R)-3-phosphoglycerate [RHEA:15901]
Step 4 of 5: phosphopyruvate hydratase (EC 4.2.1.11). Genes: eno (GG681_01155, A0A844AVK5)
  (2R)-2-phosphoglycerate = phosphoenolpyruvate + H2O [RHEA:10164]
Step 5 of 5: pyruvate kinase (EC 2.7.1.40). Genes: pyk (GG681_07455, A0A844AL79)
  pyruvate + ATP = phosphoenolpyruvate + ADP + H(+) [RHEA:18157]

Not placed at a step:
Other members. Genes: GG681_12035 (A0A844AYF3)
